superpathway of pyrimidine deoxyribonucleoside salvage

Organism: Catharanthus roseus
Source: CroseusCyc enzyme list, placed on PMN pathways by enzyme name (computationally predicted pathway/genome database)

Identifier: PWY-7200
Pathway class: Pyrimidine Nucleotide Salvage
Sub-pathways: pyrimidine deoxyribonucleosides salvage; pyrimidine deoxyribonucleotide phosphorylation
Evidence in the reference record: computational

Summary (from the reference record of this pathway):
General Background Deoxyribonucleotides are synthesised de novo at the diphosphate level through reduction of the 2’-hydroxyl group of the corresponding ribonucleotides (see pyrimidine deoxyribonucleotides de novo biosynthesis I). This reduction is mediated by the key enzyme ribonucleoside-diphosphate reductase. The de novo synthesis of ribonucleotides is very expensive, and organisms have adapted to salvage potential precursors from their environment. Since nucleotides can not be imported into the cell due to the negative charge of the phosphate groups, salvage is limited to free bases and nucleosides. Salvage is very important for many types of organisms and cells. It has been shown that in quiescent or terminally differentiated mammalian cells, resting in the G0 phase, ribonucleotide reductase is not produced due to a block during transcription and the cells rely on salvage for deoxyribonucleotides for DNA repair [PMID 3044582, 1696835]. Similarly, the salvage pathway is the sole provider of deoxyribonucleotides to be used in DNA repair or mitochondrial DNA replication in G1 cells. Studies with the plant Arabidopsis thaliana showed that uracil salvage is necessary for early development [PMID 19563437] and that uridine salvage plays a crucial role in photoassimilate allocation and partioning [PMID 21828290]. The deoxyribonucleosides enter through the cell membrane by facilitated diffusion via a low affinity, high capacity, non-concentrative nucleoside carrier protein with a wide specificity, possessed by almost all animal cells [PMID 3048401]. The next step in the salvage pathway is the phosphorylation of the nucleosides to monophosphates. Once phosphorylation occurs, the nucleotides are trapped intracellularly due to their negative charge. About This Pathway Deoxyribonucleoside kinases salvage deoxyribonucleosides by phosphorylating them at the 5' position. The key enzymes in the salvage of pyrimidine deoxyribonucleosides are thymidine kinase (EC 2.7.1.21), (which also phosphorylates deoxyuridine) and deoxycytidine kinase (EC 2.7.1.74). This salvage pathway is well characterized in bacteria [PMID 402352], mammals [PMID 7494863], and plants [PMID 22897443]. Mammalian cells contain both of these kinases. In humans deoxycytidine kinase is encoded by the DCK gene, while two isozymes, encoded by TK1 and TK2, catalyze thymidine kinase activity [PMID 6281270, 8380161]. Arabidopsis thaliana posseses two thymidine kinase genes (TK1a and TK1b), and a broad substrate range deoxynucleoside kinase encoded by a single DNK gene that can phosphorylate both 2'-deoxyuridine and 2'-deoxycytidine [PMID 22897443]. Most eubacteria also employ this salvage pathway. However, some organisms, including Escherichia coli and Salmonella enterica enterica serovar Typhi, lack the enzyme that phosphorylates deoxycytidine. The yeast Saccharomyces cerevisiae does not have any deoxyribonucleoside kinases, and thus does not possess this pathway. In addition to these two kinases, the pathway also shows how 2'-deoxycytidine can be salvaged for the synthesis of deoxythymidine nucleotides. This is enabled by deamination to 2'-deoxyuridine, followed by phosphorylation by thymidine kinase to form dUMP. The latter can be converted directly to dTMP by the action of thymidylate synthase (EC 2.1.1.45). Once formed, the monophosphates are phosphorylated further to form the triphosphates that are required for DNA synthesis. dTMP is phosphorylated to the diphosphate form by a specific dTMP kinase (EC 2.7.4.9), while dCMP is phosphorylated in eukaryotes by the bifunctional UMP/CMP kinase (EC 2.7.4.14) and in prokaryotes by a dedicated (d)CMP kinase (EC 2.7.4.25). Both diphosphates, dUDP and dCDP, are phosphorylated to the triphosphate forms by the broad-substrate range nucleoside-diphosphate kinase (EC 2.7.4.6).

Steps:
[pyrimidine deoxyribonucleosides salvage]
1. H+ + H2O + 2'-deoxycytidine => 2'-deoxyuridine + ammonium (EC 3.5.4.5; CYTIDEAM-RXN)
   enzyme: deoxycytidine deaminase, encoded by CRO_134516
2. 2'-deoxyuridine + ATP => H+ + dUMP + ADP (EC 2.7.1.145, 2.7.1.21; DURIDKI-RXN)
   no enzyme is linked to this step in the database
3. a 5,10-methylenetetrahydrofolate + dUMP => dTMP + a 7,8-dihydrofolate (EC 2.1.1.45; THYMIDYLATESYN-RXN)
   enzyme: thymidylate synthase, encoded by CRO_139266
4. thymidine + ATP => H+ + dTMP + ADP (EC 2.7.1.145, 2.7.1.21; THYKI-RXN)
   enzyme: thymidine kinase, encoded by CRO_114825, CRO_101948
5. 2'-deoxycytidine + a nucleoside triphosphate => dCMP + a nucleoside diphosphate + H+ (EC 2.7.1.74; DEOXYCYTIDINE-KINASE-RXN)
   enzyme: 2'-deoxycytidine kinase, encoded by CRO_105555
   follows step 1
[pyrimidine deoxyribonucleotide phosphorylation]
6. ATP + dCMP => ADP + dCDP (EC 2.7.4.25, 2.7.4.14, 2.7.4.13; RXN-7913)
   enzyme: dCMP kinase, encoded by CRO_140612, CRO_120467, CRO_119399
7. ATP + dCDP => ADP + dCTP (EC 2.7.4.6; DCDPKIN-RXN)
   no enzyme is linked to this step in the database
8. ATP + dTMP => ADP + dTDP (EC 2.7.4.12, 2.7.4.13, 2.7.4.9; DTMPKI-RXN)
   enzyme: dTMP kinase, encoded by CRO_134095
9. ATP + dTDP => ADP + dTTP (EC 2.7.4.6; DTDPKIN-RXN)
   no enzyme is linked to this step in the database

Genes (9): CRO_134516, CRO_139266, CRO_114825, CRO_101948, CRO_105555, CRO_140612, CRO_120467, CRO_119399, CRO_134095
